Mitochondrial pyruvate metabolism

Organism: Amborella trichopoda
Source: Plant Reactome R-ATR-1119351; GO: pyruvate catabolic process (GO:0042867)

Inferred computationally, by protein orthology, from the curated rice pathway; names of forms and residue numbers follow that pathway's proteins.

Parent pathway: Generation of precursor metabolites and energy

Steps:

Step 1. pyruvate + CoA-SH + NAD+ => acetyl-CoA + CO2 + NADH + H+
Reaction: PYR + CoA-SH + NAD+ → Ac-CoA + CO2 + NADH + H+
Takes place in: mitochondrial matrix
Catalyst: PDH complex, obsolete pyruvate dehydrogenase activity
Where:
  PYR = pyruvate
  CoA-SH = coenzyme A(4-)
  Ac-CoA = acetyl-CoA(4-)
  PDH complex = complex of 12 LPD E3:FAD complex, 20 PDH E1 heterotetramer, 20 PDH E2 trimer
  LPD E3:FAD complex = complex of FAD, Homologues of LPDE3-1 (LOC_OS01G22520.1)
  Homologues of LPDE3-1 (LOC_OS01G22520.1) = any of LPDE3-1 (LOC_OS01G22520.1) (LOC18437335), LPDE3-1 (LOC_OS01G22520.1) (LOC18448186)
  PDH E1 heterotetramer = complex of 2 Ghost homologue of PDHE1A, 2 Ghost homologue of PDHE1B, 2 FAD
  PDH E2 trimer = complex of 3 Ghost homologue of PDHE2
Leads on, in another pathway, to: oxaloacetate + acetyl-CoA + H2O => citrate + CoA-SH (in TCA cycle (plant))

Participating genes (2): LOC18437335, LOC18448186